Organism: Aedes albopictus. Proteins placed by automatic annotation (unreviewed entries).

Member: very-long-chain (3R)-3-hydroxyacyl-CoA dehydratase (EC 4.2.1.134). Genes: A0A023EJU9, A0A023EMM5
  a very-long-chain (3R)-3-hydroxyacyl-CoA = a very-long-chain (2E)-enoyl-CoA + H2O [RHEA:45812]

Pathway: fatty acid biosynthesis (lipid metabolism) in Aedes albopictus.
